# Ribosome - Corynebacterium jamesii
KEGG pathway cjam03010
Organism: Corynebacterium jamesii (Prokaryotes > Bacteria > Actinomycetota > Corynebacterium)
Derived from the reference map by orthology, which does not show that the pathway is active here.
Only part of this genome's gene assignments is listed here.
Class: Genetic Information Processing > Translation

[Genes]
* rplK (ACKFRT_09855): large subunit ribosomal protein L11 [K02867]
* rplN (ACKFRT_10060): large subunit ribosomal protein L14 [K02874]
* rplO (ACKFRT_10110): large subunit ribosomal protein L15 [K02876]
* rplP (ACKFRT_10015): large subunit ribosomal protein L16 [K02878]
* rplR (ACKFRT_10095): large subunit ribosomal protein L18 [K02881]
* rplT (ACKFRT_03795): large subunit ribosomal protein L20 [K02887]
* rplU (ACKFRT_05720): large subunit ribosomal protein L21 [K02888]
* rplX (ACKFRT_10065): large subunit ribosomal protein L24 [K02895]
* rpmB (ACKFRT_00200): large subunit ribosomal protein L28 [K02902]
* rpmC (ACKFRT_10020): large subunit ribosomal protein L29 [K02904]
* rplC (ACKFRT_09980): large subunit ribosomal protein L3 [K02906]
* rpmG (ACKFRT_00195): large subunit ribosomal protein L33 [K02913]
* ykgO (ACKFRT_06085): large subunit ribosomal protein L36 [K02919]
* rplF (ACKFRT_10090): 50S ribosomal protein L6 [K02933]
* rpsA (ACKFRT_04170): small subunit ribosomal protein S1 [K02945]
* rpsL (ACKFRT_09945): small subunit ribosomal protein S12 [K02950]
* rpsN (ACKFRT_00190): small subunit ribosomal protein S14 [K02954]
* rpsR (ACKFRT_00185): small subunit ribosomal protein S18 [K02963]
* rpsS (ACKFRT_10000): small subunit ribosomal protein S19 [K02965]
* rpsB (ACKFRT_02130): small subunit ribosomal protein S2 [K02967]
* rpsD (ACKFRT_10150): small subunit ribosomal protein S4 [K02986]
* rpsG (ACKFRT_09950): small subunit ribosomal protein S7 [K02992]
* rpsH (ACKFRT_06120): small subunit ribosomal protein S8 [K02994]
* rpsH (ACKFRT_10085): small subunit ribosomal protein S8 [K02994]
